RNA processing > RNA homeostasis > mRNA deadenylation-dependent decay > mRNA decapping complex > scaffold component VCS
Marchantia polymorpha, MapMan bin assignment (MapMan store resource 538)

Identifier: 16.4.3.2.4
Parent bin: RNA processing > RNA homeostasis > mRNA deadenylation-dependent decay > mRNA decapping complex

Genes assigned to this bin (1):
- mapoly0037s0026
